Pathway: Starch and sucrose metabolism - Haloterrigena alkaliphila
KEGG pathway hakz00500
Organism: Haloterrigena alkaliphila (Prokaryotes > Archaea > Methanobacteriota > Haloterrigena)
Projected from a reference pathway through KEGG orthologs, so not all of it need apply to this organism.
Class: Metabolism > Carbohydrate metabolism

Reactions:
  D-Glucose 1-phosphate <=> D-Glucose 6-phosphate (R08639, EC 5.4.2.2). Catalysed by phosphomannomutase / phosphoglucomutase: glmM (J0X25_06930).
  D-Glucose => D-Glucose 6-phosphate. ATP + D-Glucose <=> ADP + D-Glucose 6-phosphate (R00299, EC 2.7.1.2). Catalysed by glucokinase: J0X25_03035.
  D-Glucose 6-phosphate <=> D-Fructose 6-phosphate (R00771, EC 5.3.1.9). Catalysed by glucose-6-phosphate isomerase: J0X25_10955.
  UDP-glucose + D-Glucose 6-phosphate => alpha,alpha'-Trehalose 6-phosphate. UDP-glucose + alpha-D-Glucose 6-phosphate <=> UDP + alpha,alpha'-Trehalose 6-phosphate (R02737, EC 2.4.1.15). Catalysed by trehalose 6-phosphate synthase: J0X25_20775.
  alpha,alpha'-Trehalose 6-phosphate => alpha,alpha-Trehalose. alpha,alpha'-Trehalose 6-phosphate + H2O <=> alpha,alpha-Trehalose + Orthophosphate (R02778, EC 3.1.3.12). Catalysed by trehalose 6-phosphate phosphatase: otsB (J0X25_20770).
  Starch => D-Glucose. Starch + H2O <=> D-Glucose + Starch (R01790, EC 3.2.1.3). Catalysed by glucoamylase: J0X25_01045.
  Dextrin => D-Glucose. Dextrin + H2O <=> D-Glucose + Dextrin (R01791, EC 3.2.1.3). Catalysed by glucoamylase: J0X25_01045.
  D-Fructose => D-Fructose 6-phosphate. ATP + D-Fructose <=> ADP + D-Fructose 6-phosphate (R00760, EC 2.7.1.4). Catalysed by fructokinase: J0X25_14935.
